Organism: Triticum dicoccoides
Source: MapMan bin assignment (PLAZA 5.0)

Genes assigned to this bin (2):
- TRIDC6BG046590
- TRIDC6AG039720

MapMan bin: RNA processing > organelle machinery > pre-mRNA splicing > mitochondrial RNA splicing > group-II intron splicing > trans-splicing factor (OTP43)
Identifier: 16.11.4.2.1.6
Parent bin: RNA processing > organelle machinery > pre-mRNA splicing > mitochondrial RNA splicing > group-II intron splicing
